A KEGG organism pathway
Organism: Pseudoalteromonas translucida KMM 520 (Prokaryotes > Bacteria > other Gammaproteobacteria > Pseudoalteromonas)
The steps and any description are KEGG's general ones. This genome's genes are matched to them by orthology.

Reactions
- Phenol => 4-Hydroxybenzoate. 4-Hydroxybenzoate <=> Phenol + CO2 (R01238, EC 4.1.1.61). Catalysed by flavin prenyltransferase: ubiX (PTRA_a2783).
- Crotonoyl-CoA => (S)-3-Hydroxybutanoyl-CoA. (S)-3-Hydroxybutanoyl-CoA <=> Crotonoyl-CoA + H2O (R03026, EC 4.2.1.17). Catalysed by enoyl-CoA hydratase: PTRA_a1011.
- Benzamide => Benzoate. Benzamide + H2O <=> Benzoate + Ammonia (R05590, EC 3.5.1.4). Catalysed by amidase: gatA (PTRA_a1045).

Compounds on the reference map, across all species
Catechol; Anthranilate; Phenol; 4-Hydroxybenzoate; Benzoate; 2,3-Dihydroxybenzoate; 3,4-Dihydroxybenzoate; Benzaldehyde; Aniline; p-Benzoquinone; Benzoyl-CoA; Hydroquinone; 4-Aminobenzoate; 3-Hydroxyanthranilate; 4-Hydroxybenzaldehyde; 4-Hydroxy-3-methoxy-benzaldehyde; 4-Nitrophenol; Crotonoyl-CoA; 1,2,3-Trihydroxybenzene; (S)-3-Hydroxybutanoyl-CoA; Gallate; o-Methoxyphenol; (R)-Mandelate; (S)-Mandelate; 2-Aminophenol; alpha-Oxo-benzeneacetic acid; Phloroglucinol; 2-Maleylacetate; 4-Nitrocatechol; Anthraniloyl-CoA; 4-Hydroxyaniline; Hydroxylaminobenzene; Phenolic phosphate; Benzene-1,2,4-triol; 4-Hydroxybenzoyl-CoA; (S)-4-Hydroxymandelate; 4-Nitrophenyl phosphate; 4-Hydroxyphenylglyoxylate; 2-Pyrone-4,6-dicarboxylate; 2-Aminomuconate semialdehyde; (1E)-4-Oxobut-1-ene-1,2,4-tricarboxylate; 4-Carboxy-2-hydroxymuconate semialdehyde; 2-Amino-5-oxocyclohex-1-enecarbonyl-CoA; 3-O-Methylgallate; Benzoyl phosphate; Vanillyl alcohol; 4-Aminobenzenesulfonate; Terephthalate; Parathion; Aminoparathion; Paraoxon; Diethylthiophosphoric acid; Diethylphosphoric acid; Vanillate; 4-Carboxy-4'-sulfoazobenzene; 4-Sulfocatechol; 3-Sulfomuconate; 4-Sulfolactone; Dihydrophloroglucinol; Nitrobenzene; Nitrosobenzene; 2-Hydroxy-1,4-benzoquinone; (R)-Mandelamide; 1,4-Cyclohexanedione; Benzonitrile; Benzamide; Syringic acid; 3-Nitrophenol; 3-Hydroxyaminophenol; Aminohydroquinone; Phenylboronic acid; o-Nitrobenzoate; o-Hydroxylaminobenzoate; Cyclopropanecarboxylate; Cyclopropanecarboxyl-CoA; 3-Hydroxy-5-oxohexanoate; 3-Hydroxy-5-oxohexanoyl-CoA; Thiobenzamide; Thiobenzamide S-oxide; Thiobenzamide S,S-dioxide; 5-Carboxyvanillic acid; 4-Carboxy-2-hydroxy-6-methoxy-6-oxohexa-2,4-dienoate; 5,5'-Dehydrodivanillate; 2,2',3-Trihydroxy-3'-methoxy-5,5'-dicarboxybiphenyl; 4-[2-(5-Carboxy-2-hydroxy-3-methoxyphenyl)-2-oxoethylidene]-2-hydroxy-2-pentenedioate; 4-Aminocatechol

The pathway described above: Aminobenzoate degradation - Pseudoalteromonas translucida KMM 520
KEGG pathway ptn00627
Class: Metabolism > Xenobiotics biodegradation and metabolism

Related pathways
- Chlorocyclohexane and chlorobenzene degradation; Benzoate degradation; Tryptophan metabolism
